MapMan bin: Protein homeostasis > protein repair
Species: Physcomitrium patens
Database: MapMan bin assignment (MapMan store resource 542)
Identifier: 19.6
Parent bin: Protein homeostasis
Child terms with annotated genes: Protein homeostasis > protein repair > protein-L-isoaspartate methyltransferase (8)

Protein homeostasis > protein repair > protein-L-isoaspartate methyltransferase (8):
pp3c6_22210v3.1, pp3c6_26460v3.1, pp3c4_2040v3.1, pp3c12_14550v3.1, pp3c5_5200v3.1, pp3c3_30500v3.1, pp3c8_3810v3.1, pp3c11_23520v3.1
